UDP-N-acetyl-alpha-D-glucosamine biosynthesis in Vagococcus coleopterorum

Class: Nucleotide-sugar biosynthesis. Proteins placed by automatic annotation (unreviewed entries).

Sub-pathway: UDP-N-acetyl-alpha-D-glucosamine from N-acetyl-alpha-D-glucosamine 1-phosphate
Step 1 of 1: UDP-N-acetylglucosamine diphosphorylase (EC 2.7.7.23); glucosamine-1-phosphate N-acetyltransferase (EC 2.3.1.157). Genes: glmU (G7081_01765, A0A6G8ALQ8)
  N-acetyl-alpha-D-glucosamine 1-phosphate + UTP + H(+) = UDP-N-acetyl-alpha-D-glucosamine + diphosphate [RHEA:13509]
  alpha-D-glucosamine 1-phosphate + acetyl-CoA = N-acetyl-alpha-D-glucosamine 1-phosphate + CoA + H(+) [RHEA:13725]
